xyloglucan biosynthesis

Organism: Ostreococcus lucimarinus
Source: OlucimarinusCyc enzyme list, placed on PMN pathways by enzyme name (computationally predicted pathway/genome database)

Identifier: PWY-5936
Pathway class: Polysaccharide Biosynthesis
Evidence in the reference record: experimental
References: PMID 17011813, 12837954, 12032363

Summary (from the reference record of this pathway):
General Background Xyloglucan is the major component of the hemicellulose in cell walls of dicotyledon type I and non-graminaceous monocotyledons plants. It also exists in some seeds of trees growing in the tropical zone. Xyloglucan interacts with cellulose microfibrils via hydrogen bonds to form a structural network that is assumed to play a key role in cell wall integrity. Cross-linking between the xyloglucan chains is a major factor in the stability of the resulting three-dimensional matrix. Xyloglucan has a backbone of β-1,4-linked glucose residues, most of which are substituted in C-6 by α-D-xylosyl residues [PMID 8252539]. Some of the xylosyl residues are further substituted by (1,2)-β-D-galactosyl residues, and some of the galactosyl residues are capped by (1,2)-α-L-fucose [PMID 12837954, 17011813]. A common terminology uses G for basic non-substituted glucosyl units within a xylosylglycan, X for glucose residues substituted by α-D-xylose, L for glucose residues substituted by α-D-xylose and β-D-galactose, and F for glucose residues substituted by α-D-xylose, β-D-galactose and α-L-fucose. Fucosyl residues are typically absent from seed xyloglucans but present on the xyloglucans in the vegatative portions of the same plant. Most xylosylglucans consist of repeating heptasaccharide XXXG units. The average molecular weight of xyloglucan is more than 50 000. About This Pathway The biosynthesis of xyloglucan is still not well understood. It is well established that xyloglucan is assembled within Golgi stacks and transported in Golgi-derived vesicles to the cell wall. The glucan synthase that is involved in xyloglucan synthesis is likely encoded by AT3G28180 gene, characterized from Nasturtium and Arabidopsis [PMID 17488821]. Three xyloglucan 6-xylosyltransferase enzymes that catalyze the transfer of xylose from UDP-α-D-xylose onto β(1,4)-linked glucan chains have been reported from Arabidopsis thaliana [PMID 12032363, 16982611, 18557833]. Two of the enzymes (AT3G62720 and AT4G02500) were shown to preferentially add one xylose to unsubstituted glucans at the second position from the non-reducing end. When using cellohexaose (GGGGGG), the preferred substrate, the enzymes produced mostly GGXGGG, with GGXXGG also formed after long incubations with a high substrate ratio [PMID 16982611]. While the activity of the third enzyme, AT1G74380, has not been well characterized, it has been shown that a mutant lacking it shows a reduced xyloglucan content [PMID 18557833]. A xyloglucan galactosyltransferase (AT2G20370) that attaches an α-L-D-galactose residue specifically to the third xylose residue within the XXXG core structure has been reported from Arabidopsis [PMID 12837954]. Other galactosyltransferases may be necessary for galactosylation of other opsitions [PMID 15020758]. Finally, the Arabidopsis xyloglucan α-1,2-fucosyltransferase (AT2G03220) that attaches an α-L-fucose residue to the third xylose residue within the XXXG core structure has been identified and characterized [PMID 11854459].

Steps:
1. UDP-α-D-glucose + a 1,4-β-D-glucan => a 1,4-β-D-glucan + UDP (EC 2.4.1.168; RXN-12419)
   no enzyme is linked to this step in the database
2. a 1,4-β-D-glucan + UDP-α-D-xylose => a GXGG xylogulcan + UDP (EC 2.4.2.39; RXN-9461)
   enzyme: xyloglucan 6-xylosyltransferase, encoded by FGENESH1_PG.C_CHR_14000207
3. a GXGG xylogulcan + 2 UDP-α-D-xylose => an XXXG xylogulcan + 2 UDP + 2 H+ (EC 2.4.2.39; RXN-12415)
   enzyme: xyloglucan 6-xylosyltransferase, encoded by FGENESH1_PG.C_CHR_14000207
4. UDP-α-D-galactose + an XXXG xylogulcan => an XXLG xylogulcan + UDP (RXN-9462)
   no enzyme is linked to this step in the database
5. UDP-α-D-galactose + an XXLG xylogulcan => an XLLG xylogulcan + UDP (RXN-12418)
   no enzyme is linked to this step in the database
6. GDP-β-L-fucose + an XLLG xylogulcan => an XLFG xylogulcan + GDP + H+ (EC 2.4.1; RXN-9463)
   no enzyme is linked to this step in the database

Genes (1): FGENESH1_PG.C_CHR_14000207
